Alanine and Aspartate Metabolism in Alicyclobacillus macrosporangiidus CPP55
Subsystem of EMBL GEMs Alicyclobacillus macrosporangiidus CPP55, a genome-scale metabolic model of Alicyclobacillus macrosporangiidus CPP55. It holds 7 reactions and 9 genes.
The model file names no subsystems; reactions are grouped by the subsystem or pathway that their identifiers have in BiGG, VMH, KEGG or MetaCyc, so a group may be only a fragment of its pathway.

1. Alanine racemase, EC 5.1.1.1
   L-Alanine <=> D-Alanine  (cytosol)
   Genes: WP_029421379.1 or WP_029423055.1 or WP_051663263.1

2. L-alanine transaminase, EC 2.6.1.2
   2-Oxoglutarate + L-Alanine <=> L-Glutamate + Pyruvate  (cytosol)
   Genes: WP_029421008.1

3. Aspartate transaminase, EC 2.6.1.1
   2-Oxoglutarate + L-Aspartate <=> L-Glutamate + Oxaloacetate  (cytosol)
   Genes: WP_029421008.1 or WP_029422218.1

4. E L-alanine-alpha-keto acid aminotransferase, EC 2.6.1.12
   L-Alanine + Oxaloacetate <=> L-Aspartate + Pyruvate  (cytosol)
   Genes: WP_029421291.1

5. Asparagine synthase (glutamine-hydrolysing), EC 6.3.5.4
   L-Aspartate + ATP + L-Glutamine + H2O => AMP + L-Asparagine + L-Glutamate + H+ + Diphosphate  (cytosol)
   Genes: WP_029421983.1

6. L-aspartate oxidase, EC 1.4.3.2
   L-Aspartate + H2O + O2 => Hydrogen peroxide + Ammonium + Oxaloacetate  (cytosol)
   Genes: WP_081841245.1

7. L-aspartase, EC 4.3.1.1
   L-Aspartate => Fumarate + Ammonium  (cytosol)
   Genes: WP_081841544.1